Secondary metabolism > betaines
Oryza sativa ssp. japonica, MapMan bin assignment (PLAZA 5.0)

Identifier: 9.3
Parent bin: Secondary metabolism
Child terms with annotated genes: Secondary metabolism > betaines > glycinebetaine biosynthesis (3)

Secondary metabolism > betaines > glycinebetaine biosynthesis (3):
- LOC4336081 (betaine aldehyde dehydrogenase 1-like)
- LOC4345606 (betaine aldehyde dehydrogenase 2-like)
- LOC9272377 (choline monooxygenase, chloroplastic)
